AGORA2 Kandleria vitulina DSM 20405, a genome-scale metabolic model of Kandleria vitulina DSM 20405: subsystems with one or two reactions
Reactions are grouped by the subsystem they have in other AGORA2 strains.

Aminobenzoate degradation
- 4-hydroxybenzoate + proton <-> Carbon dioxide + Phenol in the cytoplasm. 4 hydroxybenzoate carboxy lyase phenol forming, encoded by g.241318.CDS.2000.

Fatty acid oxidation
- acyl carrier protein + Acetyl-CoA <-> Acetyl-ACP + Coenzyme A in the cytoplasm. Acetyl Coenzyme A Acp Transacylase (EC 2.3.1.38), encoded by g.241318.CDS.1864 and g.241318.CDS.1732.
- acyl carrier protein + Malonyl-CoA <-> Coenzyme A + Malonyl-[acyl-carrier protein] in the cytoplasm. Malonyl Coenzyme A-Acp Transacylase (EC 2.3.1.85), encoded by g.241318.CDS.1840.

Glutathione metabolism
- L-cysteinylglycine + Water -> L-cysteine + Glycine in the cytoplasm. Alanyl Aminopeptidase (Cys-Gly) (EC 3.4.11.1, 3.4.11.2, 3.4.11.23, 3.4.13.-, 3.4.13.18), encoded by g.241318.CDS.1455 or g.241318.CDS.828.
- L-cysteinylglycine + L-glutamate -> Reduced glutathione + Water in the cytoplasm. Gamma-glutamyltransferase (EC 2.3.2.2), no gene assigned.

Biotin metabolism
- Biotinyl-5-AMP + Diphosphate -> ATP + Biotin + proton in the cytoplasm. biotin-[acetyl-CoA-carboxylase] ligase, irreversible (EC 6.2.1.11, 6.3.4.9, 6.3.4.10, 6.3.4.11, 6.3.4.15), encoded by g.241318.CDS.1503.
- Holocarboxylase (biotin covalent bound to Lys residue of apoC) + ATP + Bicarbonate -> ADP + Carboxybiotin-carboxyl-carrier protein + proton + hydrogenphosphate in the cytoplasm. biotin-carboxyl-carrier-protein:carbon-dioxide ligase (ADP-forming), encoded by g.241318.CDS.1503 and unknown gene and g.241318.CDS.1012 and g.241318.CDS.1477.

Benzoate degradation
- 2-Carboxy-2,5-dihydro-5-oxofuran-2-acetate + proton -> 5-Oxo-4,5-dihydrofuran-2-acetate + Carbon dioxide in the cytoplasm. 4-carboxymuconolactone decarboxylase (EC 4.1.1.44), encoded by g.241318.CDS.1313 or g.241318.CDS.1723.

Heme synthesis
- Coproporphyrinogen III + 2 proton + O2 -> 2 Carbon dioxide + 2 Water + Protoporphyrinogen IX in the cytoplasm. Coproporphyrinogen Oxidase (O2 Required) (EC 1.3.3.3), encoded by g.241318.CDS.150.

Nucleotide sugar metabolism
- dTTP + D-Glucose 1-phosphate + proton -> dTDP-glucose(2-) + Diphosphate in the cytoplasm. Glucose-1-Phosphate Thymidylyltransferase (EC 2.7.7.24), encoded by g.241318.CDS.1847.
- dTDP-glucose(2-) -> dTDP-4-dehydro-6-deoxy-alpha-D-glucose(2-) + Water in the cytoplasm. DTDPglucose 4, 6-Dehydratase (EC 4.2.1.46), encoded by g.241318.CDS.477 or g.241318.CDS.969 or g.241318.CDS.1299.

Ascorbate and aldarate metabolism
- D-Galactarate -> 5-Dehydro-4-deoxy-D-glucarate + Water in the cytoplasm. galactarate dehydratase (EC 4.2.1.42), encoded by g.241318.CDS.477 or g.241318.CDS.969 or g.241318.CDS.1299.

tRNA Charging
- ATP + L-glutamate + tRNA (Glu) -> AMP + L-Glutamyl-tRNA(Glu) + Diphosphate in the cytoplasm. Glutamyl-tRNA synthetase (EC 6.1.1.17), encoded by g.241318.CDS.210.

Tetrahydrobiopterin metabolism
- GTP + Water -> 7,8-dihydroneopterin 3-triphosphate(4-) + Formate + proton in the cytoplasm. GTP Cyclohydrolase I (EC 3.5.4.16), encoded by g.241318.CDS.1197.

Squalene and cholesterol synthesis
- ATP + (R)-mevalonate -> (R)-5-phosphonatomevalonate(3-) + ADP + proton in the cytoplasm. Mevalonate Kinase (ATP) Cytosol, encoded by g.241318.CDS.161 or g.241318.CDS.2035.

O-glycan degradation
- GT1b + Water -> N-acetylneuraminate + GD1b in the cytoplasm. Sialidase, Cytosol (Neu2), encoded by g.241318.CDS.1999 or g.241318.CDS.769.

Butanoate metabolism
- Acetoacetyl-CoA + proton + Nicotinamide adenine dinucleotide phosphate - reduced -> (S)-3-hydroxybutanoyl-CoA(4-) + Nicotinamide adenine dinucleotide phosphate in the cytoplasm. acetoacetyl-CoA reductase reversible, encoded by g.241318.CDS.60 or g.241318.CDS.60.

Oxidative phosphorylation
- Water + Diphosphate -> proton + 2 hydrogenphosphate in the cytoplasm. Inorganic Diphosphatase (EC 3.6.1.1), encoded by g.241318.CDS.1124.

Vitamin A metabolism
- Nicotinamide adenine dinucleotide + All-trans-Retinol <-> proton + Nicotinamide adenine dinucleotide - reduced + All-trans-Retinal in the cytoplasm. Retinol Dehydrogenase (All-Trans) (EC 1.1.1.1, 1.1.1.105), encoded by g.241318.CDS.1473 or g.241318.CDS.174 or g.241318.CDS.1157 or g.241318.CDS.1747 or g.241318.CDS.1521.

Carbon fixation in photosynthetic organisms
- Water + Sedoheptulose 1,7-bisphosphate -> hydrogenphosphate + Sedoheptulose 7-phosphate in the cytoplasm. Sedoheptulose 1,7-bisphosphate 1-phosphohydrolase, encoded by g.241318.CDS.1205 or g.241318.CDS.1903 or g.241318.CDS.1623.

ROS detoxification
- Hydrogen peroxide + Reduced thioredoxin -> 2 Water + Oxidized thioredoxin in the cytoplasm. hydrogen peroxide reductase (thioredoxin) (EC 1.11.1.7), encoded by g.241318.CDS.1101.

Sulfur metabolism
- proton + Nicotinamide adenine dinucleotide phosphate - reduced + Oxidized thioredoxin <-> Nicotinamide adenine dinucleotide phosphate + Reduced thioredoxin in the cytoplasm. Thioredoxin reductase (EC 1.8.1.9), encoded by g.241318.CDS.1333.
- 2 Reduced glutathione + thiosulfate(2-) <-> Oxidized glutathione + Hydrogen sulfide + Sulfite in the cytoplasm. Thiosulfate thiol sulfurtransferase, encoded by g.241318.CDS.921 or g.241318.CDS.816.

Bile acid synthesis
- Nicotinamide adenine dinucleotide + 5beta-cholestane-3alpha,7alpha,26-triol <-> proton + Nicotinamide adenine dinucleotide - reduced + 3alpha,7alpha-dihydroxy-5beta-cholestan-26-al in the cytoplasm. Alcohol Dehydrogenase Bile Acid Biosynthesis, encoded by g.241318.CDS.1521 or g.241318.CDS.1473 or g.241318.CDS.174 or g.241318.CDS.1157 or g.241318.CDS.1747.